L-isoleucine biosynthesis in Ectopseudomonas toyotomiensis

Class: Amino-acid biosynthesis. Proteins placed by automatic annotation (unreviewed entries).

Sub-pathway: 2-oxobutanoate from L-threonine
Step 1 of 1: threonine ammonia-lyase (EC 4.3.1.19). Genes: ilvA (SAMN05216177_109237, A0A1I5WY50)
  L-threonine = 2-oxobutanoate + NH4(+) [RHEA:22108]

Sub-pathway: L-isoleucine from 2-oxobutanoate
Step 1 of 4: acetolactate synthase (EC 2.2.1.6). Genes: SAMN05216177_1078 (A0A1I5V135), SAMN05216177_1077 (A0A1I5V139)
  2 pyruvate + H(+) = (2S)-2-acetolactate + CO2 [RHEA:25249]
Step 2 of 4: ketol-acid reductoisomerase (NADP(+)) (EC 1.1.1.86); ketol-acid reductoisomerase [NAD(P)(+)] (EC 1.1.1.383). Genes: ilvC (SAMN05216177_1075, A0A1I5V0W0)
  (2R)-2,3-dihydroxy-3-methylbutanoate + NADP(+) = (2S)-2-acetolactate + NADPH + H(+) [RHEA:22068]
  (2R,3R)-2,3-dihydroxy-3-methylpentanoate + NADP(+) = (S)-2-ethyl-2-hydroxy-3-oxobutanoate + NADPH + H(+) [RHEA:13493]
Step 3 of 4: dihydroxy-acid dehydratase (EC 4.2.1.9). Genes: ilvD (SAMN05216177_109221, A0A1I5WX10)
  (2R,3R)-2,3-dihydroxy-3-methylpentanoate = (S)-3-methyl-2-oxopentanoate + H2O [RHEA:27694]
  (2R)-2,3-dihydroxy-3-methylbutanoate = 3-methyl-2-oxobutanoate + H2O [RHEA:24809]
Step 4 of 4: branched-chain-amino-acid transaminase (EC 2.6.1.42). Genes: ilvE (SAMN05216177_102395, A0A1I5PP37)
  L-isoleucine + 2-oxoglutarate = (S)-3-methyl-2-oxopentanoate + L-glutamate [RHEA:24801]
  L-valine + 2-oxoglutarate = 3-methyl-2-oxobutanoate + L-glutamate [RHEA:24813]
  L-leucine + 2-oxoglutarate = 4-methyl-2-oxopentanoate + L-glutamate [RHEA:18321]
